EMBL GEMs Planococcus kocurii ATCC 43650: Butanoate metabolism
Organism: Planococcus kocurii ATCC 43650
5 reactions and 4 genes.
The model file names no subsystems; reactions are grouped by the subsystem or pathway that their identifiers have in BiGG, VMH, KEGG or MetaCyc, so a group may be only a fragment of its pathway.

reaction | equation | compartment | EC | gene rule | PMID
Acetoin dehydrogenase | Nicotinamide adenine dinucleotide + R Acetoin => H+ + Nicotinamide adenine dinucleotide - reduced + Diacetyl | cytosol | 1.1.1.303 | WP_058384134.1 | -
Acetoin dehydrogenase | Nicotinamide adenine dinucleotide phosphate + R Acetoin => H+ + Nicotinamide adenine dinucleotide phosphate - reduced + Diacetyl | cytosol | - | WP_058384134.1 | -
Butyrate kinase | ATP + Butyrate (n-C4:0) => ADP + Butanoyl phosphate | cytosol | 2.7.2.7 | WP_058385491.1 | -
Phosphate butyryltransferase | Butanoyl-CoA + Phosphate <=> Coenzyme A + Butanoyl phosphate | cytosol | 2.3.1.19 | WP_058385493.1 | -
HCO3 equilibration reaction | CO2 + H2O <=> H+ + Bicarbonate | cytosol | 4.2.1.1 | WP_058386025.1 (can also be spontaneous) | -

Genes: WP_058384134.1, WP_058385491.1, WP_058386025.1, WP_058385493.1